MapMan bin: Coenzyme metabolism > biotin biosynthesis > 7-keto-8-aminopelargonic acid (KAPA) synthase
Species: Durio zibethinus
Database: MapMan bin assignment (PLAZA 5.0)
Identifier: 7.6.1
Parent bin: Coenzyme metabolism > biotin biosynthesis

Genes assigned to this bin (2):
- Duzib084G1159
- Duzib205G1320
